Organism: Rhodobacter maris. Proteins placed by automatic annotation (unreviewed entries).

Sub-pathway: (S)-dihydroorotate from bicarbonate
Step 1 of 3: carbamoyl-phosphate synthase (glutamine-hydrolyzing) (EC 6.3.5.5); glutaminase (EC 3.5.1.2). Genes: carA (SAMN05877831_10430, A0A285SBW4)
  hydrogencarbonate + L-glutamine + 2 ATP + H2O = carbamoyl phosphate + L-glutamate + 2 ADP + phosphate + 2 H(+) [RHEA:18633]
  L-glutamine + H2O = L-glutamate + NH4(+) [RHEA:15889]
Step 1 of 3: carbamoyl-phosphate synthase (glutamine-hydrolyzing) (EC 6.3.5.5); carbamoyl-phosphate synthase (ammonia) (EC 6.3.4.16). Genes: carB (SAMN05877831_101332, A0A285RNV6)
  hydrogencarbonate + L-glutamine + 2 ATP + H2O = carbamoyl phosphate + L-glutamate + 2 ADP + phosphate + 2 H(+) [RHEA:18633]
  hydrogencarbonate + NH4(+) + 2 ATP = carbamoyl phosphate + 2 ADP + phosphate + 2 H(+) [RHEA:18029]
Step 2 of 3: aspartate carbamoyltransferase (EC 2.1.3.2). Genes: pyrB (SAMN05877831_101585, A0A285RQP1)
  carbamoyl phosphate + L-aspartate = N-carbamoyl-L-aspartate + phosphate + H(+) [RHEA:20013]
Step 3 of 3: dihydroorotase (EC 3.5.2.3). Genes: pyrC (SAMN05877831_102158, A0A285S369)
  (S)-dihydroorotate + H2O = N-carbamoyl-L-aspartate + H(+) [RHEA:24296]

Sub-pathway: orotate from (S)-dihydroorotate (quinone route)
Step 1 of 1: dihydroorotate dehydrogenase (quinone) (EC 1.3.5.2). Genes: SAMN05877831_101256 (A0A285RI88)
  (S)-dihydroorotate + a quinone = orotate + a quinol [RHEA:30187]

Sub-pathway: UMP from orotate
Step 1 of 2: orotate phosphoribosyltransferase (EC 2.4.2.10). Genes: pyrE (SAMN05877831_102159, A0A285S2R2)
  orotidine 5'-phosphate + diphosphate = orotate + 5-phospho-alpha-D-ribose 1-diphosphate [RHEA:10380]
Step 2 of 2: orotidine-5'-phosphate decarboxylase (EC 4.1.1.23). Genes: pyrF (SAMN05877831_11184, A0A285SZM0)
  orotidine 5'-phosphate + H(+) = UMP + CO2 [RHEA:11596]

Not placed at a step:
Other members. Genes: SAMN05877831_10655 (A0A285SJK3)

Pathway: UMP biosynthesis via de novo pathway (pyrimidine metabolism) in Rhodobacter maris.
